Phosphatidylserine biosynthesis in Meleagris gallopavo

Class: Phospholipid metabolism. Proteins placed by automatic annotation (unreviewed entries).

Member: L-serine-phosphatidylethanolamine phosphatidyltransferase (EC 2.7.8.29). Genes: PTDSS2 (G1MUZ2)
  a 1,2-diacyl-sn-glycero-3-phosphoethanolamine + L-serine = a 1,2-diacyl-sn-glycero-3-phospho-L-serine + ethanolamine [RHEA:27606]
  1-octadecanoyl-2-(4Z,7Z,10Z,13Z,16Z,19Z-docosahexaenoyl)-sn-glycero-3-phosphoethanolamine + L-serine = 1-octadecanoyl-2-(4Z,7Z,10Z,13Z,16Z,19Z-docosahexaenoyl)-sn-glycero-3-phosphoserine + ethanolamine [RHEA:41492]
  1-hexadecanoyl-2-(4Z,7Z,10Z,13Z,16Z,19Z-docosahexaenoyl)-sn-glycero-3-phosphoethanolamine + L-serine = 1-hexadecanoyl-2-(4Z,7Z,10Z,13Z,16Z,19Z-docosahexaenoyl)-sn-glycero-3-phosphoserine + ethanolamine [RHEA:41488]
  1-(1Z-octadecenyl)-2-(9Z-octadecenoyl)-sn-glycero-3-phosphoethanolamine + L-serine = 1-(1Z-octadecenyl)-2-(9Z-octadecenoyl)-sn-glycero-3-phospho-L-serine + ethanolamine [RHEA:41600]
  1-(1Z-octadecenyl)-2-(4Z,7Z,10Z,13Z,16Z,19Z-docosahexaenoyl)-sn-glycero-3-phosphoethanolamine + L-serine = 1-(1Z-octadecenyl)-2-(4Z,7Z,10Z,13Z,16Z,19Z-docosahexaenoyl)-sn-glycero-3-phospho-L-serine + ethanolamine [RHEA:41496]
  1-octadecanoyl-2-(9Z-octadecenoyl)-sn-glycero-3-phosphoethanolamine + L-serine = 1-octadecanoyl-2-(9Z-octadecenoyl)-sn-glycero-3-phospho-L-serine + ethanolamine [RHEA:40795]
  1-octadecanoyl-2-(5Z,8Z,11Z,14Z)-eicosatetraenoyl-sn-glycero-3-phosphoethanolamine + L-serine = 1-octadecanoyl-2-(5Z,8Z,11Z,14Z)-eicosatetraenoyl-sn-glycero-3-phosphoserine + ethanolamine [RHEA:41500]
  1-(1Z-octadecenyl)-2-(5Z,8Z,11Z,14Z- eicosatetraenoyl)-sn-glycero-3-phosphoethanolamine + L-serine = 1-(1Z-octadecenyl)-2-(5Z,8Z,11Z,14Z-eicosatetraenoyl)-sn-glycero-3-phospho-L-serine + ethanolamine [RHEA:41604]
  1-hexadecanoyl-2-(9Z-octadecenoyl)-sn-glycero-3-phosphoethanolamine + L-serine = 1-hexadecanoyl-2-(9Z-octadecenoyl)-sn-glycero-3-phospho-L-serine + ethanolamine [RHEA:41484]
Member: L-serine-phosphatidylethanolamine phosphatidyltransferase (EC 2.7.8.29). Genes: PTDSS1 (G1NHQ4)
  a 1,2-diacyl-sn-glycero-3-phosphoethanolamine + L-serine = a 1,2-diacyl-sn-glycero-3-phospho-L-serine + ethanolamine [RHEA:27606]
  a 1,2-diacyl-sn-glycero-3-phosphocholine + L-serine = a 1,2-diacyl-sn-glycero-3-phospho-L-serine + choline [RHEA:45088]
